Pathway: Fatty acid biosynthesis - Phyllobacterium meliloti
KEGG pathway pmel00061
Organism: Phyllobacterium meliloti (Prokaryotes > Bacteria > Alphaproteobacteria > Phyllobacterium)
Derived from the reference map by orthology, which does not show that the pathway is active here.
Only part of this genome's gene assignments is listed here.
Class: Metabolism > Lipid metabolism

[Fatty acid biosynthesis, elongation (module M00083, complete in this genome)]
Step 1: Acetyl-[acyl-carrier protein] + Malonyl-[acyl-carrier protein] => Acetoacetyl-[acp]. Acetyl-[acyl-carrier protein] + Malonyl-[acyl-carrier protein] <=> Acetoacetyl-[acp] + CO2 + Acyl-carrier protein (R04355, EC 2.3.1.179, 2.3.1.41). Catalysed by 3-oxoacyl-[acyl-carrier-protein] synthase I: fabB (LLE53_012630); 3-oxoacyl-[acyl-carrier-protein] synthase II: fabF (LLE53_008570).
Step 2: Acetoacetyl-[acp] <=> (3R)-3-Hydroxybutanoyl-[acyl-carrier protein]. (3R)-3-Hydroxybutanoyl-[acyl-carrier protein] + NADP+ <=> Acetoacetyl-[acp] + NADPH + H+ (R04533, EC 1.1.1.100). Catalysed by 3-oxoacyl-[acyl-carrier protein] reductase: LLE53_014085, LLE53_015955.
Step 3: (3R)-3-Hydroxybutanoyl-[acyl-carrier protein] <=> But-2-enoyl-[acyl-carrier protein]. (3R)-3-Hydroxybutanoyl-[acyl-carrier protein] <=> But-2-enoyl-[acyl-carrier protein] + H2O (R04428, EC 4.2.1.59). Catalysed by 3-hydroxyacyl-[acyl-carrier protein] dehydratase / trans-2-decenoyl-[acyl-carrier protein] isomerase: fabA (LLE53_012625).
Step 4: But-2-enoyl-[acyl-carrier protein] <=> Butyryl-[acp]. Butyryl-[acp] + NAD+ <=> But-2-enoyl-[acyl-carrier protein] + NADH + H+ (R04429, EC 1.3.1.9). Catalysed by enoyl-[acyl-carrier protein] reductase I: fabI (LLE53_010515), fabI (LLE53_012635). Alternatively: Butyryl-[acp] + NADP+ <=> But-2-enoyl-[acyl-carrier protein] + NADPH + H+ (R04430, EC 1.3.1.10). Catalysed by enoyl-[acyl-carrier protein] reductase I: fabI.
Step 5: Butyryl-[acp] + Malonyl-[acyl-carrier protein] => 3-Oxohexanoyl-[acp]. Butyryl-[acp] + Malonyl-[acyl-carrier protein] <=> 3-Oxohexanoyl-[acp] + CO2 + Acyl-carrier protein (R04952, EC 2.3.1.179, 2.3.1.41). Catalysed by 3-oxoacyl-[acyl-carrier-protein] synthase I: fabB; 3-oxoacyl-[acyl-carrier-protein] synthase II: fabF.
Step 6: 3-Oxohexanoyl-[acp] <=> (3R)-3-Hydroxyhexanoyl-[acyl-carrier protein]. (3R)-3-Hydroxyhexanoyl-[acyl-carrier protein] + NADP+ <=> 3-Oxohexanoyl-[acp] + NADPH + H+ (R04953, EC 1.1.1.100). Catalysed by 3-oxoacyl-[acyl-carrier protein] reductase: LLE53_014085, LLE53_015955.
Step 7: (3R)-3-Hydroxyhexanoyl-[acyl-carrier protein] <=> trans-Hex-2-enoyl-[acp]. (3R)-3-Hydroxyhexanoyl-[acyl-carrier protein] <=> trans-Hex-2-enoyl-[acp] + H2O (R04954, EC 4.2.1.59). Catalysed by 3-hydroxyacyl-[acyl-carrier protein] dehydratase / trans-2-decenoyl-[acyl-carrier protein] isomerase: fabA.
Step 8: trans-Hex-2-enoyl-[acp] <=> Hexanoyl-[acp]. Hexanoyl-[acp] + NAD+ <=> trans-Hex-2-enoyl-[acp] + NADH + H+ (R04955, EC 1.3.1.9). Catalysed by enoyl-[acyl-carrier protein] reductase I: fabI. Alternatively: Hexanoyl-[acp] + NADP+ <=> trans-Hex-2-enoyl-[acp] + NADPH + H+ (R04956, EC 1.3.1.10). Catalysed by enoyl-[acyl-carrier protein] reductase I: fabI.
Step 9: Hexanoyl-[acp] + Malonyl-[acyl-carrier protein] => 3-Oxooctanoyl-[acp]. Hexanoyl-[acp] + Malonyl-[acyl-carrier protein] <=> 3-Oxooctanoyl-[acp] + CO2 + Acyl-carrier protein (R04957, EC 2.3.1.179, 2.3.1.41). Catalysed by 3-oxoacyl-[acyl-carrier-protein] synthase I: fabB; 3-oxoacyl-[acyl-carrier-protein] synthase II: fabF.
Step 10: 3-Oxooctanoyl-[acp] <=> (3R)-3-Hydroxyoctanoyl-[acyl-carrier protein]. (3R)-3-Hydroxyoctanoyl-[acyl-carrier protein] + NADP+ <=> 3-Oxooctanoyl-[acp] + NADPH + H+ (R04536, EC 1.1.1.100). Catalysed by 3-oxoacyl-[acyl-carrier protein] reductase: LLE53_014085, LLE53_015955.
Step 11: (3R)-3-Hydroxyoctanoyl-[acyl-carrier protein] <=> trans-Oct-2-enoyl-[acp]. (3R)-3-Hydroxyoctanoyl-[acyl-carrier protein] <=> trans-Oct-2-enoyl-[acp] + H2O (R04537, EC 4.2.1.59). Catalysed by 3-hydroxyacyl-[acyl-carrier protein] dehydratase / trans-2-decenoyl-[acyl-carrier protein] isomerase: fabA.
Step 12: trans-Oct-2-enoyl-[acp] <=> Octanoyl-[acp]. Octanoyl-[acp] + NAD+ <=> trans-Oct-2-enoyl-[acp] + NADH + H+ (R04958, EC 1.3.1.9). Catalysed by enoyl-[acyl-carrier protein] reductase I: fabI. Alternatively: Octanoyl-[acp] + NADP+ <=> trans-Oct-2-enoyl-[acp] + NADPH + H+ (R04959, EC 1.3.1.10). Catalysed by enoyl-[acyl-carrier protein] reductase I: fabI.
Step 13: Octanoyl-[acp] + Malonyl-[acyl-carrier protein] => 3-Oxodecanoyl-[acp]. Octanoyl-[acp] + Malonyl-[acyl-carrier protein] <=> 3-Oxodecanoyl-[acp] + CO2 + Acyl-carrier protein (R04960, EC 2.3.1.179, 2.3.1.41). Catalysed by 3-oxoacyl-[acyl-carrier-protein] synthase I: fabB; 3-oxoacyl-[acyl-carrier-protein] synthase II: fabF.
Step 14: 3-Oxodecanoyl-[acp] <=> (3R)-3-Hydroxydecanoyl-[acyl-carrier protein]. (3R)-3-Hydroxydecanoyl-[acyl-carrier protein] + NADP+ <=> 3-Oxodecanoyl-[acp] + NADPH (R04534, EC 1.1.1.100). Catalysed by 3-oxoacyl-[acyl-carrier protein] reductase: LLE53_014085, LLE53_015955.
Step 15: (3R)-3-Hydroxydecanoyl-[acyl-carrier protein] <=> trans-Dec-2-enoyl-[acp]. (3R)-3-Hydroxydecanoyl-[acyl-carrier protein] <=> trans-Dec-2-enoyl-[acp] + H2O (R04535, EC 4.2.1.59). Catalysed by 3-hydroxyacyl-[acyl-carrier protein] dehydratase / trans-2-decenoyl-[acyl-carrier protein] isomerase: fabA.
Step 16: trans-Dec-2-enoyl-[acp] <=> Decanoyl-[acp]. Decanoyl-[acp] + NAD+ <=> trans-Dec-2-enoyl-[acp] + NADH + H+ (R04961, EC 1.3.1.9). Catalysed by enoyl-[acyl-carrier protein] reductase I: fabI. Alternatively: Decanoyl-[acp] + NADP+ <=> trans-Dec-2-enoyl-[acp] + NADPH + H+ (R04962, EC 1.3.1.10). Catalysed by enoyl-[acyl-carrier protein] reductase I: fabI.
Step 17: Decanoyl-[acp] + Malonyl-[acyl-carrier protein] => 3-Oxododecanoyl-[acp]. Decanoyl-[acp] + Malonyl-[acyl-carrier protein] <=> 3-Oxododecanoyl-[acp] + CO2 + Acyl-carrier protein (R04963, EC 2.3.1.179, 2.3.1.41). Catalysed by 3-oxoacyl-[acyl-carrier-protein] synthase I: fabB; 3-oxoacyl-[acyl-carrier-protein] synthase II: fabF.
Step 18: 3-Oxododecanoyl-[acp] <=> (3R)-3-Hydroxydodecanoyl-[acyl-carrier protein]. (3R)-3-Hydroxydodecanoyl-[acyl-carrier protein] + NADP+ <=> 3-Oxododecanoyl-[acp] + NADPH + H+ (R04964, EC 1.1.1.100). Catalysed by 3-oxoacyl-[acyl-carrier protein] reductase: LLE53_014085, LLE53_015955.
Step 19: (3R)-3-Hydroxydodecanoyl-[acyl-carrier protein] <=> trans-Dodec-2-enoyl-[acp]. (3R)-3-Hydroxydodecanoyl-[acyl-carrier protein] <=> trans-Dodec-2-enoyl-[acp] + H2O (R04965, EC 4.2.1.59). Catalysed by 3-hydroxyacyl-[acyl-carrier protein] dehydratase / trans-2-decenoyl-[acyl-carrier protein] isomerase: fabA.
Step 20: trans-Dodec-2-enoyl-[acp] <=> Dodecanoyl-[acyl-carrier protein]. Dodecanoyl-[acyl-carrier protein] + NAD+ <=> trans-Dodec-2-enoyl-[acp] + NADH + H+ (R04724, EC 1.3.1.9). Catalysed by enoyl-[acyl-carrier protein] reductase I: fabI. Alternatively: Dodecanoyl-[acyl-carrier protein] + NADP+ <=> trans-Dodec-2-enoyl-[acp] + NADPH + H+ (R04725, EC 1.3.1.10). Catalysed by enoyl-[acyl-carrier protein] reductase I: fabI.
Step 21: Dodecanoyl-[acyl-carrier protein] + Malonyl-[acyl-carrier protein] => 3-Oxotetradecanoyl-[acp]. Dodecanoyl-[acyl-carrier protein] + Malonyl-[acyl-carrier protein] <=> 3-Oxotetradecanoyl-[acp] + CO2 + Acyl-carrier protein (R04726, EC 2.3.1.179, 2.3.1.41). Catalysed by 3-oxoacyl-[acyl-carrier-protein] synthase I: fabB; 3-oxoacyl-[acyl-carrier-protein] synthase II: fabF.
Step 22: 3-Oxotetradecanoyl-[acp] <=> (3R)-3-Hydroxytetradecanoyl-[acyl-carrier protein]. (3R)-3-Hydroxytetradecanoyl-[acyl-carrier protein] + NADP+ <=> 3-Oxotetradecanoyl-[acp] + NADPH + H+ (R04566, EC 1.1.1.100). Catalysed by 3-oxoacyl-[acyl-carrier protein] reductase: LLE53_014085, LLE53_015955.
Step 23: (3R)-3-Hydroxytetradecanoyl-[acyl-carrier protein] <=> trans-Tetradec-2-enoyl-[acp]. (3R)-3-Hydroxytetradecanoyl-[acyl-carrier protein] <=> trans-Tetradec-2-enoyl-[acp] + H2O (R04568, EC 4.2.1.59). Catalysed by 3-hydroxyacyl-[acyl-carrier protein] dehydratase / trans-2-decenoyl-[acyl-carrier protein] isomerase: fabA.
Step 24: trans-Tetradec-2-enoyl-[acp] <=> Tetradecanoyl-[acp]. Tetradecanoyl-[acp] + NAD+ <=> trans-Tetradec-2-enoyl-[acp] + NADH + H+ (R04966, EC 1.3.1.9). Catalysed by enoyl-[acyl-carrier protein] reductase I: fabI. Alternatively: Tetradecanoyl-[acp] + NADP+ <=> trans-Tetradec-2-enoyl-[acp] + NADPH + H+ (R04967, EC 1.3.1.10). Catalysed by enoyl-[acyl-carrier protein] reductase I: fabI.
Step 25: Tetradecanoyl-[acp] + Malonyl-[acyl-carrier protein] => 3-Oxohexadecanoyl-[acp]. Tetradecanoyl-[acp] + Malonyl-[acyl-carrier protein] <=> 3-Oxohexadecanoyl-[acp] + CO2 + Acyl-carrier protein (R04968, EC 2.3.1.179, 2.3.1.41). Catalysed by 3-oxoacyl-[acyl-carrier-protein] synthase I: fabB; 3-oxoacyl-[acyl-carrier-protein] synthase II: fabF.
Step 26: 3-Oxohexadecanoyl-[acp] <=> (3R)-3-Hydroxypalmitoyl-[acyl-carrier protein]. (3R)-3-Hydroxypalmitoyl-[acyl-carrier protein] + NADP+ <=> 3-Oxohexadecanoyl-[acp] + NADPH + H+ (R04543, EC 1.1.1.100). Catalysed by 3-oxoacyl-[acyl-carrier protein] reductase: LLE53_014085, LLE53_015955.
Step 27: (3R)-3-Hydroxypalmitoyl-[acyl-carrier protein] <=> trans-Hexadec-2-enoyl-[acp]. (3R)-3-Hydroxypalmitoyl-[acyl-carrier protein] <=> trans-Hexadec-2-enoyl-[acp] + H2O (R04544, EC 4.2.1.59). Catalysed by 3-hydroxyacyl-[acyl-carrier protein] dehydratase / trans-2-decenoyl-[acyl-carrier protein] isomerase: fabA.
Step 28: trans-Hexadec-2-enoyl-[acp] <=> Hexadecanoyl-[acp]. Hexadecanoyl-[acp] + NAD+ <=> trans-Hexadec-2-enoyl-[acp] + NADH + H+ (R04969, EC 1.3.1.9). Catalysed by enoyl-[acyl-carrier protein] reductase I: fabI. Alternatively: Hexadecanoyl-[acp] + NADP+ <=> trans-Hexadec-2-enoyl-[acp] + NADPH + H+ (R04970, EC 1.3.1.10). Catalysed by enoyl-[acyl-carrier protein] reductase I: fabI.

[Further reactions]
- Acetyl-CoA <=> Malonyl-CoA. ATP + Acetyl-CoA + HCO3- <=> ADP + Orthophosphate + Malonyl-CoA (R00742, EC 6.4.1.2). Catalysed by acetyl-CoA carboxylase carboxyl transferase subunit beta: accD (LLE53_015050).
- Hexadecanoic acid => Palmitoyl-CoA. ATP + Hexadecanoic acid + CoA <=> AMP + Palmitoyl-CoA + Diphosphate (R01280, EC 6.2.1.3). Catalysed by long-chain-fatty-acid---CoA ligase: LLE53_014410.
- Acyl-[acyl-carrier protein] + Malonyl-[acyl-carrier protein] => 3-Oxoacyl-[acyl-carrier protein]. Acyl-[acyl-carrier protein] + Malonyl-[acyl-carrier protein] <=> 3-Oxoacyl-[acyl-carrier protein] + CO2 + Acyl-carrier protein (R02768, EC 2.3.1.179, 2.3.1.41). Catalysed by 3-oxoacyl-[acyl-carrier-protein] synthase I: fabB; 3-oxoacyl-[acyl-carrier-protein] synthase II: fabF.
- 3-Oxoacyl-[acyl-carrier protein] <=> (3R)-3-Hydroxyacyl-[acyl-carrier protein]. (3R)-3-Hydroxyacyl-[acyl-carrier protein] + NADP+ <=> 3-Oxoacyl-[acyl-carrier protein] + NADPH + H+ (R02767, EC 1.1.1.100). Catalysed by 3-oxoacyl-[acyl-carrier protein] reductase: LLE53_014085, LLE53_015955.
- (3R)-3-Hydroxyacyl-[acyl-carrier protein] <=> trans-2,3-Dehydroacyl-[acyl-carrier protein]. (3R)-3-Hydroxyacyl-[acyl-carrier protein] <=> trans-2,3-Dehydroacyl-[acyl-carrier protein] + H2O (R10208, EC 4.2.1.59). Catalysed by 3-hydroxyacyl-[acyl-carrier protein] dehydratase / trans-2-decenoyl-[acyl-carrier protein] isomerase: fabA.
- trans-2,3-Dehydroacyl-[acyl-carrier protein] <=> Acyl-[acyl-carrier protein]. Acyl-[acyl-carrier protein] + NAD+ <=> trans-2,3-Dehydroacyl-[acyl-carrier protein] + NADH + H+ (R01403, EC 1.3.1.9). Catalysed by enoyl-[acyl-carrier protein] reductase I: fabI.
- trans-2,3-Dehydroacyl-[acyl-carrier protein] <=> Acyl-[acyl-carrier protein]. Acyl-[acyl-carrier protein] + NADP+ <=> trans-2,3-Dehydroacyl-[acyl-carrier protein] + NADPH + H+ (R01404, EC 1.3.1.10). Catalysed by enoyl-[acyl-carrier protein] reductase I: fabI.
- Hexadecanoyl-[acp] + Malonyl-[acyl-carrier protein] => 3-Oxostearoyl-[acp]. Hexadecanoyl-[acp] + Malonyl-[acyl-carrier protein] <=> 3-Oxostearoyl-[acp] + Acyl-carrier protein + CO2 (R07762, EC 2.3.1.179, 2.3.1.41). Catalysed by 3-oxoacyl-[acyl-carrier-protein] synthase I: fabB; 3-oxoacyl-[acyl-carrier-protein] synthase II: fabF.
- 3-Oxostearoyl-[acp] <=> (3R)-3-Hydroxyoctadecanoyl-[acyl-carrier protein]. 3-Oxostearoyl-[acp] + NADPH + H+ <=> (3R)-3-Hydroxyoctadecanoyl-[acyl-carrier protein] + NADP+ (R07763, EC 1.1.1.100). Catalysed by 3-oxoacyl-[acyl-carrier protein] reductase: LLE53_014085, LLE53_015955.
- (2E)-Octadecenoyl-[acp] <=> Octadecanoyl-[acyl-carrier protein]. (2E)-Octadecenoyl-[acp] + NADH + H+ <=> Octadecanoyl-[acyl-carrier protein] + NAD+ (R07765, EC 1.3.1.9). Catalysed by enoyl-[acyl-carrier protein] reductase I: fabI.
- trans-Dec-2-enoyl-[acp] <=> cis-Dec-3-enoyl-[acp] (R07639, EC 5.3.3.14). Catalysed by 3-hydroxyacyl-[acyl-carrier protein] dehydratase / trans-2-decenoyl-[acyl-carrier protein] isomerase: fabA.
- Long-chain fatty acid => Long-chain acyl-CoA. ATP + Long-chain fatty acid + CoA <=> AMP + Diphosphate + Long-chain acyl-CoA (R00390, EC 6.2.1.3). Catalysed by long-chain-fatty-acid---CoA ligase: LLE53_014410.

[Modules complete in this genome]
- beta-Oxidation, acyl-CoA synthesis (M00086)
- Fatty acid biosynthesis, elongation (M00083)
